Organism: Arabidopsis lyrata
Source: PlantRegMap
Method: promoter motif matches that lie in conserved elements or pass the FunTFBS conservation filter

Targets with a functional binding site (FunTFBS) (29):
476349, 490058, 913598, 490467, 940754, 949173, 891774, 472391, 330673, 331073, 899802, 482295, 938638, 493692, 925729, 328673, 486209, 323073, 477613, 908624, 316907, 488439, 488590, 945006, 488945,
901971, 481921, 939254, 329479

Targets with a motif in a conserved element (402):
312113 312620 312653 313884 314320 314636 316898 318610 319286 320149 322202 322444 323054 323685 323836 324780 326092 327146 327748 328137 328304 329677 329810 330455 330667
330672 333928 335156 337751 339164 339443 339776 342596 343376 345735 347608 347705 349656 350126 350231 351066 352314 352538 352947 353449 355453 355656 357610 358736 359413
470153 470233 470234 470389 470469 470889 470979 471085 471117 471118 471281 471373 471471 471666 471721 471781 471782 472186 472396 472398 472903 473339 473425 473550 473553
473817 474672 474746 474984 475462 475801 476051 476296 476637 476830 476857 476984 477291 477426 477747 477816 478008 478142 478795 478822 479267 479338 479745 479746 480072
480752 480956 481060 481188 481569 481586 481612 481613 481877 482128 482256 482930 482955 483297 483366 483374 483467 483604 483746 484140 484143 484368 484491 484753 484768
484830 484967 485296 485364 485448 485510 485551 485599 485632 485651 485677 485678 485777 485801 485818 485838 486057 486123 486186 486490 486759 486810 486884 487064 487213
487300 487306 487401 487781 487800 487863 487865 487906 487907 488055 488129 488133 488222 488472 488861 488986 489014 489407 489418 489572 489943 490024 490157 490158 490272
490329 490420 490869 490906 490927 490928 490975 491087 491168 491188 491189 491205 491411 491586 491618 491708 491931 491960 491970 492116 492129 492319 492320 492419 492421
492573 492634 493002 493108 493160 493247 493257 493404 493405 493458 493511 493620 493691 493882 493934 494051 494186 494201 494408 494927 494942 494953 495076 495205 495496
495766 495801 495985 496030 496078 496228 496324 496427 496492 496605 497160 497391 887449 888078 888463 888770 889354 889417 891001 891033 892333 892739 893654 893998 894037
894891 894928 895553 895753 896948 897231 898023 900998 902707 903332 903984 905222 905518 906998 907322 907392 908162 908719 909736 909796 910315 910318 910787 910868 913068
916842 918244 918979 918980 919273 919562 919635 919754 919783 920337 920353 920487 920584 920738 920931 922408 922854 923475 924488 925062 925372 925692 925873 926432 926433
926527 926612 926763 926900 926901 927169 927439 927508 927709 927934 928039 928150 928451 928783 929511 930194 930378 930945 931000 931037 931233 931834 931980 932119 932140
932683 932913 932960 933013 933646 933809 934014 934125 934426 934727 934787 935132 935175 936713 936828 937374 937784 937906 938177 939093 939113 939245 939512 939543 939849
939865 940462 940771 940996 941068 941187 941351 941373 941753 941839 941840 941844 941899 942013 942308 942781 943174 943587 943626 943671 943770 943771 943772 943792 943955
944128 944253 944534 945188 945230 945261 945389 945689 946204 946267 946577 946683 946791 946905 946940 947361 947862 948148 948650 949111 949261 950164 950518 950590 950836
951082 951491

Regulon: 339639 targets
